A KEGG organism pathway
Organism: Mycobacterium mantenii (Prokaryotes > Bacteria > Actinomycetota > Mycobacterium)
Genes are placed on KEGG's reference pathway by orthology. The organism may not use every step.

## Genes
ppiA (MMAN_40120): peptidyl-prolyl cis-trans isomerase A [K03767; EC 5.2.1.8]

Name of this pathway: Viral life cycle - HIV-1 - Mycobacterium mantenii
KEGG pathway mman03250
Class: Genetic Information Processing > Information processing in viruses
